Naumovozyma_castellii (Yeast-Species-GEMs, models): RNA degradation
Organism: Naumovozyma castellii
3 reactions and 4 genes.

1. enolase (r_0366), EC 4.2.1.11
   2-phospho-D-glyceric acid <=> H2O + phosphoenolpyruvate  (cytoplasm)
   Genes: NCAS0C05630 [G0VDJ1_NAUCC] or G0VDS4_NAUCC
   KEGG R00658; MetaNetX MNXR97932

2. phosphofructokinase (r_0886), EC 2.7.1.11
   ATP + D-fructose 6-phosphate => ADP + D-fructose 1,6-bisphosphate + H+  (cytoplasm)
   Genes: G0VGB3_NAUCC or G0VEM6_NAUCC
   KEGG R00756; MetaNetX MNXR106666

3. phosphofructokinase (s7p) (r_0887), EC 2.7.1.11
   ATP + sedoheptulose 7-phosphate => ADP + H+ + sedoheptulose 1,7-bisphosphate  (cytoplasm)
   Genes: G0VGB3_NAUCC or G0VEM6_NAUCC
   KEGG R01843; MetaNetX MNXR102510